Protoheme biosynthesis in Chitinophaga ginsengisegetis

Class: Porphyrin-containing compound metabolism. Proteins placed by automatic annotation (unreviewed entries).

Sub-pathway: protoheme from protoporphyrin-IX
Step 1 of 1: protoporphyrin ferrochelatase (EC 4.98.1.1); coproporphyrin ferrochelatase (EC 4.99.1.9). Genes: hemH (SAMN05660461_3123, A0A1T5NZH6)
  heme b + 2 H(+) = protoporphyrin IX + Fe(2+) [RHEA:22584]
  Fe-coproporphyrin III + 2 H(+) = coproporphyrin III + Fe(2+) [RHEA:49572]

Not placed at a step:
Member: coproporphyrinogen III oxidase (coproporphyrin-forming) (EC 1.3.3.15). Genes: SAMN05660461_3122 (A0A1T5NYH3)
  coproporphyrinogen III + 3 O2 = coproporphyrin III + 3 H2O2 [RHEA:43436]
